# Protein homeostasis > ubiquitin-proteasome system > membrane-associated protein degradation > CDC48-NPL4-UFD1 chaperone complex > platform ATPase component CDC48

Organism: Elaeis guineensis
Source: MapMan bin assignment (PLAZA 5.0)

Genes assigned to this bin (6):
p5.00_sc00134_p0026 p5.00_sc00004_p0227 p5.00_sc00017_p0229 p5.00_sc00049_p0095 p5.00_sc00379_p0008 p5.00_sc00274_p0004

Identifier: 19.2.4.1.1
Parent bin: Protein homeostasis > ubiquitin-proteasome system > membrane-associated protein degradation > CDC48-NPL4-UFD1 chaperone complex
